Organism: Durio zibethinus
Source: MapMan bin assignment (PLAZA 5.0)

Genes assigned to this bin (2):
- Duzib187G1938
- Duzib168G0529

MapMan bin: RNA biosynthesis > organelle machinery > RNA polymerase activities > plastid-encoded RNA polymerase (PEP) complex > essential co-factor components > component PAP7/TAC14
Identifier: 15.6.1.2.2.7
Parent bin: RNA biosynthesis > organelle machinery > RNA polymerase activities > plastid-encoded RNA polymerase (PEP) complex > essential co-factor components
